Vitamin B6 metabolism - Bordetella flabilis
KEGG pathway bfz00750
Organism: Bordetella flabilis (Prokaryotes > Bacteria > Betaproteobacteria > Bordetella)
Projected from a reference pathway through KEGG orthologs, so not all of it need apply to this organism.
Class: Metabolism > Metabolism of cofactors and vitamins

Pyridoxal phosphate biosynthesis, erythrose-4P => pyridoxal-P (module M00124, partly present)
1) D-Erythrose 4-phosphate <=> 4-Phospho-D-erythronate. Reaction R01825. No gene is listed for this step.
2) 4-Phospho-D-erythronate <=> 2-Oxo-3-hydroxy-4-phosphobutanoate. Reaction R04210. No gene is listed for this step.
3) 2-Oxo-3-hydroxy-4-phosphobutanoate <=> O-Phospho-4-hydroxy-L-threonine. O-Phospho-4-hydroxy-L-threonine + 2-Oxoglutarate <=> 2-Oxo-3-hydroxy-4-phosphobutanoate + L-Glutamate (R05085, EC 2.6.1.52). Catalysed by phosphoserine aminotransferase: BAU07_08275.
4) O-Phospho-4-hydroxy-L-threonine => 2-Amino-3-oxo-4-phosphonooxybutyrate. O-Phospho-4-hydroxy-L-threonine + NAD+ <=> 2-Amino-3-oxo-4-phosphonooxybutyrate + NADH + H+ (R05681, EC 1.1.1.262). Catalysed by 4-hydroxythreonine-4-phosphate dehydrogenase: BAU07_08960.
5) 2-Amino-3-oxo-4-phosphonooxybutyrate => 3-Amino-2-oxopropyl phosphate. 2-Amino-3-oxo-4-phosphonooxybutyrate <=> 3-Amino-2-oxopropyl phosphate + CO2 (R07406, EC 1.1.1.262). Catalysed by 4-hydroxythreonine-4-phosphate dehydrogenase: BAU07_08960.
6) 3-Amino-2-oxopropyl phosphate => Pyridoxine phosphate. 3-Amino-2-oxopropyl phosphate + 1-Deoxy-D-xylulose 5-phosphate <=> Pyridoxine phosphate + Orthophosphate + 2 H2O (R05838, EC 2.6.99.2). Catalysed by pyridoxine 5-phosphate synthase: BAU07_17725.
7) Pyridoxine phosphate => Pyridoxal phosphate. Pyridoxine phosphate + Oxygen <=> Hydrogen peroxide + Pyridoxal phosphate (R00278, EC 1.4.3.5). Catalysed by pyridoxamine 5'-phosphate oxidase: BAU07_21120.

Further reactions
* O-Phospho-4-hydroxy-L-threonine => 4-Hydroxy-L-threonine. O-Phospho-4-hydroxy-L-threonine + H2O <=> 4-Hydroxy-L-threonine + Orthophosphate (R05086, EC 4.2.3.1). Catalysed by threonine synthase: BAU07_08990.
* Pyridoxine <=> Pyridoxal. Pyridoxine + NADP+ <=> Pyridoxal + NADPH + H+ (R01708, EC 1.1.1.65). Catalysed by pyridoxine 4-dehydrogenase: BAU07_13360.
* Pyridoxine <=> Pyridoxal. Pyridoxine + Oxygen <=> Pyridoxal + Hydrogen peroxide (R01711, EC 1.4.3.5). Catalysed by pyridoxamine 5'-phosphate oxidase: BAU07_21120.
* Pyridoxamine phosphate => Pyridoxal phosphate. Pyridoxamine phosphate + H2O + Oxygen <=> Pyridoxal phosphate + Ammonia + Hydrogen peroxide (R00277, EC 1.4.3.5). Catalysed by pyridoxamine 5'-phosphate oxidase: BAU07_21120.
* Pyridoxamine <=> Pyridoxal. Pyridoxamine + H2O + Oxygen <=> Pyridoxal + Ammonia + Hydrogen peroxide (R01710, EC 1.4.3.5). Catalysed by pyridoxamine 5'-phosphate oxidase: BAU07_21120.
